# Autophagy - other - Opisthocomus hoazin (hoatzin)
KEGG pathway oha04136
Organism: Opisthocomus hoazin (hoatzin) (Eukaryotes > Animals > Birds > other Neoaves)
Derived from the reference map by orthology, which does not show that the pathway is active here.
Class: Cellular Processes > Transport and catabolism

Autophagy is a degradative pathway for the removal of cytoplasmic materials in eukaryotic cells, and is characterized by the formation of a double-membrane structure called the autophagosome, either in a housekeeping capacity or during stress and senescence. The process of autophagy could be divided into several stages: induction, vesicle nucleation, elongation and closure, and fusion and digestion. Most essential autophagic machineries are conserved throughout eukaryotes (see map04140 for animals and map04138 for fungi). This map is for other eukaryotes including plants and protists, where autophagy related genes (ATGs) play similar roles in the life cycle. However, autophagy has been relatively less studied in lower eukaryotes.

Interactions and regulation (reference wiring, genes placed by orthology)
RPTOR binds MTOR.
MTOR binds MLST8.
The complex of RPTOR + MTOR + MLST8 inhibits the complex of ULK2 + ATG13 + ATG101 by phosphorylation.
The complex of RPTOR + MTOR + MLST8 activates IGBP1.
IGBP1 activates PPP2CB/PPP2CA.
PPP2CB/PPP2CA inhibits the complex of ULK2 + ATG13 + ATG101 by dephosphorylation.
ULK2 activates ATG13.
ATG13 binds ATG101.
PIK3C3 activates 1-Phosphatidyl-D-myo-inositol by phosphorylation.
ATG16L1 binds ATG5.
The complex of ATG16L1 + ATG5 indirectly activates GABARAPL1/GABARAPL2.
The complex of ATG16L1 + ATG5 activates ATG3.
ATG3 activates GABARAPL1/GABARAPL2.
ATG4C/ATG4B/ATG4A activates GABARAPL1/GABARAPL2.
ATG4C/ATG4B/ATG4A inhibits the complex of GABARAPL1/GABARAPL2 + Phosphatidylethanolamine.
ATG7 activates GABARAPL1/GABARAPL2.

Genes
RPTOR (104328321): regulatory-associated protein of mTOR [K07204]
MTOR (104332764): serine/threonine-protein kinase mTOR [K07203; EC 2.7.11.1]
MLST8 (104338234): target of rapamycin complex subunit LST8 [K08266]
ULK2 (104339619): serine/threonine-protein kinase ULK2 [K08269; EC 2.7.11.1]
ATG13 (104328096): autophagy-related protein 13 isoform X1 [K08331]
ATG101 (104332916): autophagy-related protein 101 [K19730]
IGBP1 (104327268): immunoglobulin-binding protein 1 [K17606]
PPP2CB (104330287): serine/threonine-protein phosphatase 2A catalytic subunit beta isoform [K04382; EC 3.1.3.16]
PPP2CA (104338054): serine/threonine-protein phosphatase 2A catalytic subunit alpha isoform [K04382; EC 3.1.3.16]
ATG9A (104339149): LOW QUALITY PROTEIN: autophagy-related protein 9A [K17907]
ATG2B (104331509): LOW QUALITY PROTEIN: autophagy-related protein 2 homolog [K17906]
WIPI2 (104331245): WD repeat domain phosphoinositide-interacting protein 2 [K17908]
WIPI1 (104335927): WD repeat domain phosphoinositide-interacting protein 1 [K17908]
BECN1 (104338670): beclin-1 [K08334]
PIK3C3 (104335628): phosphatidylinositol 3-kinase catalytic subunit type 3 [K00914; EC 2.7.1.137]
PIK3R4 (104332646): phosphoinositide 3-kinase regulatory subunit 4 [K08333; EC 2.7.11.1]
ATG5 (104331641): autophagy protein 5 isoform X1 [K08339]
ATG16L1 (104327831): autophagy-related protein 16-1 isoform X1 [K17890]
ATG7 (104332067): ubiquitin-like modifier-activating enzyme ATG7 [K08337]
ATG10 (104335421): ubiquitin-like-conjugating enzyme ATG10 [K17888]
ATG3 (104333927): ubiquitin-like-conjugating enzyme ATG3 [K08343]
GABARAPL1 (104328384): gamma-aminobutyric acid receptor-associated protein-like 1 [K08341]
GABARAPL2 (104339263): gamma-aminobutyric acid receptor-associated protein-like 2 [K08341]
ATG4C (104328006): cysteine protease ATG4C [K08342; EC 3.4.22.-]
ATG4B (104335089): cysteine protease ATG4B [K08342; EC 3.4.22.-]
ATG4A (104339105): cysteine protease ATG4A [K08342; EC 3.4.22.-]
